A KEGG organism pathway
Organism: Halosquirtibacter xylanolyticus (Prokaryotes > Bacteria > Bacteroidota > Halosquirtibacter)
Projected from a reference pathway through KEGG orthologs, so not all of it need apply to this organism.
Only part of this genome's gene assignments is listed here.

Reactions:
* Sulfate <=> Adenylyl sulfate. ATP + Sulfate <=> Diphosphate + Adenylyl sulfate (R00529, EC 2.7.7.4). Catalysed by sulfate adenylyltransferase subunit 2: cysD (K5X82_06185).
* O-Acetyl-L-serine + Hydrogen sulfide => L-Cysteine. O-Acetyl-L-serine + Hydrogen sulfide <=> L-Cysteine + Acetate (R00897, EC 2.5.1.47). Catalysed by cysteine synthase: cysK (K5X82_17685).
* 3'-Phosphoadenylyl sulfate => Adenylyl sulfate. 3'-Phosphoadenylyl sulfate + H2O <=> Adenylyl sulfate + Orthophosphate (R00508, EC 3.1.3.7). Catalysed by 3'(2'), 5'-bisphosphate nucleotidase: cysQ (K5X82_03915); bifunctional oligoribonuclease and PAP phosphatase NrnA: K5X82_02385.
* L-Homoserine => O-Succinyl-L-homoserine. Succinyl-CoA + L-Homoserine <=> CoA + O-Succinyl-L-homoserine (R01777, EC 2.3.1.46). Catalysed by homoserine O-succinyltransferase/O-acetyltransferase: metA (K5X82_02875).

This pathway is Sulfur metabolism - Halosquirtibacter xylanolyticus.
KEGG pathway hxy00920
Class: Metabolism > Energy metabolism

Sulfur is an essential element for life and the metabolism of organic sulfur compounds plays an important role in the global sulfur cycle. Sulfur occurs in various oxidation states ranging from +6 in sulfate to -2 in sulfide (H2S). Sulfate reduction can occur in both an energy consuming assimilatory pathway and an energy producing dissimilatory pathway. The assimilatory pathway, which is found in a wide range of organisms, produces reduced sulfur compounds for the biosynthesis of S-containing amino acids and does not lead to direct excretion of sulfide. In the dissimilatory pathway, which is restricted to obligatory anaerobic bacterial and archaeal lineages, sulfate (or sulfur) is the terminal electron acceptor of the respiratory chain producing large quantities of inorganic sulfide. Both pathways start from the activation of sulfate by reaction with ATP to form adenylyl sulfate (APS). In the assimilatory pathway APS is converted to 3'-phosphoadenylyl sulfate (PAPS) and then reduced to sulfite, and sulfite is further reduced to sulfide by the assimilatory sulfite reductase. In the dissimilatory pathway APS is directly reduced to sulfite, and sulfite is further reduced to sulfide by the dissimilatory sulfite reductase. The capacity for oxidation of sulfur is quite widespread among bacteria and archaea, comprising phototrophs and chemolithoautotrophs. The SOX (sulfur-oxidation) system is a well-known sulfur oxidation pathway and is found in both photosynthetic and non-photosynthetic sulfur-oxidizing bacteria. Green sulfur bacteria and purple sulfur bacteria carry out anoxygenic photosynthesis with reduced sulfur compounds such as sulfide and elemental sulfur, as well as thiosulfate (in some species with the SOX system), as the electron donor for photoautotrophic growth. In some chemolithoautotrophic sulfur oxidizers (such as Thiobacillus denitrificans), it has been suggested that dissimilatory sulfur reduction enzymes operate in the reverse direction, forming a sulfur oxidation pathway from sulfite to APS and then to sulfate.

Modules complete in this genome:
* Cysteine biosynthesis, serine => cysteine (M00021)
